Creatine biosynthesis in Jaculus jaculus

Class: Amine and polyamine biosynthesis. Proteins placed by automatic annotation (unreviewed entries).

Sub-pathway: creatine from L-arginine and glycine
Step 1 of 2: glycine amidinotransferase (EC 2.1.4.1). Genes: Gatm (A0A8C5JYN5)
  L-arginine + glycine = guanidinoacetate + L-ornithine [RHEA:13201]
  beta-alanine + L-arginine = 3-guanidinopropanoate + L-ornithine [RHEA:75943]
  taurine + L-arginine = taurocyamine + L-ornithine [RHEA:75947]
  4-aminobutanoate + L-arginine = 4-guanidinobutanoate + L-ornithine [RHEA:75939]
Step 1 of 2: glycine amidinotransferase (EC 2.1.4.1). Genes: Gatm (A0A8C5JU03)
  L-arginine + glycine = guanidinoacetate + L-ornithine [RHEA:13201]
  taurine + L-arginine = taurocyamine + L-ornithine [RHEA:75947]
  beta-alanine + L-arginine = 3-guanidinopropanoate + L-ornithine [RHEA:75943]
  4-aminobutanoate + L-arginine = 4-guanidinobutanoate + L-ornithine [RHEA:75939]

Not placed at a step:
Other members. Genes: Gamt (A0A8C5L764)
